Creatine biosynthesis in Probosciger aterrimus

Class: Amine and polyamine biosynthesis. Proteins placed by automatic annotation (unreviewed entries).

Sub-pathway: creatine from L-arginine and glycine
Step 1 of 2: glycine amidinotransferase (EC 2.1.4.1). Genes: Gatm (PROATE_R00169, A0A7K5F2F9)
  L-arginine + glycine = guanidinoacetate + L-ornithine [RHEA:13201]
